Mureine biosynthesis in Solibacillus silvestris StLB046

Genome GCF_000271325.1 (Bacilli); 11 of 11 orthologous groups present.

- MurA, UDP-N-acetylglucosamine enolpyruvyl transferase (COG0766; EC 2.5.1.7): SSIL_RS17420 (WP_014824728.1, 433 aa), SSIL_RS17565 (WP_008404487.1, 425 aa)
  phosphoenolpyruvate + UDP-N-acetyl-alpha-D-glucosamine = UDP-N-acetyl-3-O-(1-carboxyvinyl)-alpha-D-glucosamine + phosphate
- MurB, UDP-N-acetylmuramate dehydrogenase (COG0812; 1.3.1.98): SSIL_RS02155 (WP_014822519.1, 303 aa)
  UDP-N-acetyl-alpha-D-muramate + NADP(+) = UDP-N-acetyl-3-O-(1-carboxyvinyl)-alpha-D-glucosamine + NADPH + H(+)
- MurC, UDP-N-acetylmuramate-alanine ligase (COG0773; EC 6.3.2.8): SSIL_RS06210 (WP_014823087.1, 432 aa)
  UDP-N-acetyl-alpha-D-muramate + L-alanine + ATP = UDP-N-acetyl-alpha-D-muramoyl-L-alanine + ADP + phosphate + H(+)
- MurD, UDP-N-acetylmuramoylalanine-D-glutamate ligase (COG0771; EC 6.3.2.9): SSIL_RS16040 (WP_014824541.1, 450 aa)
  UDP-N-acetyl-alpha-D-muramoyl-L-alanine + D-glutamate + ATP = UDP-N-acetyl-alpha-D-muramoyl-L-alanyl-D-glutamate + ADP + phosphate + H(+)
- MurE, UDP-N-acetylmuramyl tripeptide synthase (COG0769; EC 6.3.2.13): SSIL_RS16170 (WP_008403433.1, 493 aa), SSIL_RS16545 (WP_014824593.1, 489 aa)
  UDP-N-acetyl-alpha-D-muramoyl-L-alanyl-D-glutamate + meso-2,6-diaminopimelate + ATP = UDP-N-acetyl-alpha-D-muramoyl-L-alanyl-gamma-D-glutamyl-meso-2,6-diaminopimelate + ADP + phosphate + H(+)
- MurF, UDP-N-acetylmuramyl pentapeptide synthase (COG0770; EC 6.3.2.10): SSIL_RS02250 (WP_014822532.1, 456 aa)
  UDP-N-acetyl-alpha-D-muramoyl-L-alanyl-gamma-D-glutamyl-L-lysine + D-alanyl-D-alanine + ATP = UDP-N-acetyl-alpha-D-muramoyl-L-alanyl-gamma-D-glutamyl-L-lysyl-D-alanyl-D-alanine + ADP + phosphate + H(+)
- Rfe, UDP-N-acetylmuramyl pentapeptide phosphotransferase/UDP-N-acetylglucosamine-1-phosphate transferase (COG0472; EC 2.7.8.13): SSIL_RS16045 (WP_008403399.1, 324 aa), SSIL_RS17045 (WP_014824666.1, 351 aa)
  UDP-N-acetyl-alpha-D-muramoyl-L-alanyl-gamma-D-glutamyl-L-lysyl-D-alanyl-D-alanine + di-trans,octa-cis-undecaprenyl phosphate = Mur2Ac(oyl-L-Ala-gamma-D-Glu-L-Lys-D-Ala-D-Ala)-di-trans,octa-cis-undecaprenyl diphosphate + UMP
- MurG, UDP-N-acetylglucosamine:LPS N-acetylglucosamine transferase (COG0707; EC 2.4.1.227): SSIL_RS11015 (WP_014823821.1, 358 aa)
  Mur2Ac(oyl-L-Ala-gamma-D-Glu-L-Lys-D-Ala-D-Ala)-di-trans,octa-cis-undecaprenyl diphosphate + UDP-N-acetyl-alpha-D-glucosamine = beta-D-GlcNAc-(1->4)-Mur2Ac(oyl-L-Ala-gamma-D-Glu-L-Lys-D-Ala-D-Ala)-di-trans,octa-cis-undecaprenyl diphosphate + UDP + H(+)
- MurI, Glutamate racemase (COG0796; EC 5.1.1.3): SSIL_RS06850 (WP_014823166.1, 266 aa)
  L-glutamate = D-glutamate
- DdlA, D-alanine-D-alanine ligase (COG1181; EC 6.3.2.4): SSIL_RS02245 (WP_014822531.1, 357 aa), SSIL_RS14585 (WP_014824370.1, 755 aa)
  2 D-alanine + ATP = D-alanyl-D-alanine + ADP + phosphate + H(+)
- Alr, Alanine racemase (COG0787; EC 5.1.1.1): SSIL_RS02290 (WP_014822536.1, 372 aa)
  L-alanine = D-alanine
